Pathway: Citrate cycle (TCA cycle) - Symmachiella dynata
KEGG pathway sdyn00020
Organism: Symmachiella dynata (Prokaryotes > Bacteria > Planctomycetota > Symmachiella)
The steps and any description are KEGG's general ones. This genome's genes are matched to them by orthology.
Class: Metabolism > Carbohydrate metabolism

Citrate cycle (TCA cycle, Krebs cycle) (module M00009, complete in this genome)
(1) Acetyl-CoA + Oxaloacetate <=> Citrate. Citrate + CoA <=> Acetyl-CoA + H2O + Oxaloacetate (R00351, EC 2.3.3.1, 2.3.3.5). Catalysed by citrate synthase: gltA2 (Mal52_00570); 2-methylcitrate synthase: citZ_1 (Mal52_24670), citZ_2 (Mal52_54610).
(2) Citrate <=> Isocitrate. Citrate <=> cis-Aconitate + H2O (R01325, EC 4.2.1.3). Catalysed by aconitate hydratase A / 2-methylisocitrate dehydratase: acn (Mal52_21950). Then: Isocitrate <=> cis-Aconitate + H2O (R01900, EC 4.2.1.3). Catalysed by aconitate hydratase A / 2-methylisocitrate dehydratase: acn. Alternatively: Citrate <=> Isocitrate (R01324, EC 4.2.1.3). Catalysed by aconitate hydratase A / 2-methylisocitrate dehydratase: acn.
(3) Isocitrate <=> 2-Oxoglutarate. Isocitrate + NAD+ <=> 2-Oxoglutarate + CO2 + NADH + H+ (R00709, EC 1.1.1.41). Catalysed by isocitrate dehydrogenase (NAD+): hicd (Mal52_23260), icd (Mal52_56040).
(4) 2-Oxoglutarate + Enzyme N6-(lipoyl)lysine => [Dihydrolipoyllysine-residue succinyltransferase] S-succinyldihydrolipoyllysine. 2-Oxoglutarate + Thiamin diphosphate <=> 3-Carboxy-1-hydroxypropyl-ThPP + CO2 (R00621, EC 1.2.4.2). Catalysed by 2-oxoglutarate dehydrogenase E1 component: sucA (Mal52_55760). Then: 3-Carboxy-1-hydroxypropyl-ThPP + Enzyme N6-(lipoyl)lysine <=> [Dihydrolipoyllysine-residue succinyltransferase] S-succinyldihydrolipoyllysine + Thiamin diphosphate (R03316, EC 1.2.4.2). Catalysed by 2-oxoglutarate dehydrogenase E1 component: sucA. Alternatively: 2-Oxoglutarate + Enzyme N6-(lipoyl)lysine <=> [Dihydrolipoyllysine-residue succinyltransferase] S-succinyldihydrolipoyllysine + CO2 (R01700, EC 1.2.4.2). Catalysed by 2-oxoglutarate dehydrogenase E1 component: sucA.
(5) [Dihydrolipoyllysine-residue succinyltransferase] S-succinyldihydrolipoyllysine <=> Succinyl-CoA + Enzyme N6-(dihydrolipoyl)lysine. Succinyl-CoA + Enzyme N6-(dihydrolipoyl)lysine <=> CoA + [Dihydrolipoyllysine-residue succinyltransferase] S-succinyldihydrolipoyllysine (R02570, EC 2.3.1.61). Catalysed by 2-oxoglutarate dehydrogenase E2 component (dihydrolipoamide succinyltransferase): sucB (Mal52_17290).
(6) Enzyme N6-(dihydrolipoyl)lysine <=> Enzyme N6-(lipoyl)lysine. Enzyme N6-(dihydrolipoyl)lysine + NAD+ <=> Enzyme N6-(lipoyl)lysine + NADH + H+ (R07618, EC 1.8.1.4). Catalysed by dihydrolipoyl dehydrogenase: lpd (Mal52_17230), lpdA (Mal52_33730).
  Alternative to steps 4-5: 2-Oxoglutarate <=> Succinyl-CoA. 2 Reduced ferredoxin + Succinyl-CoA + CO2 + 2 H+ <=> 2 Oxidized ferredoxin + 2-Oxoglutarate + CoA (R01197, EC 1.2.7.11, 1.2.7.3). Catalysed by 2-oxoglutarate/2-oxoacid ferredoxin oxidoreductase subunit alpha: korA (Mal52_52080); 2-oxoglutarate/2-oxoacid ferredoxin oxidoreductase subunit beta: korB (Mal52_52070).
(7) Succinyl-CoA <=> Succinate. ATP + Succinate + CoA <=> ADP + Orthophosphate + Succinyl-CoA (R00405, EC 6.2.1.5). Catalysed by succinyl-CoA synthetase alpha subunit: sucD (Mal52_36710); succinyl-CoA synthetase beta subunit: sucC (Mal52_36700).
(8) Succinate <=> Fumarate. Quinone + Succinate <=> Hydroquinone + Fumarate (R02164, EC 1.3.5.1). Catalysed by succinate dehydrogenase flavoprotein subunit: frdA (Mal52_24830); succinate dehydrogenase iron-sulfur subunit: frdB (Mal52_24820); succinate dehydrogenase cytochrome b subunit: Mal52_24840.
(9) Fumarate <=> (S)-Malate. (S)-Malate <=> Fumarate + H2O (R01082, EC 4.2.1.2). Catalysed by fumarate hydratase, class II: fumC (Mal52_34290).
(10) (S)-Malate <=> Oxaloacetate. (S)-Malate + NAD+ <=> Oxaloacetate + NADH + H+ (R00342, EC 1.1.1.37). Catalysed by malate dehydrogenase: mdh_1 (Mal52_15170).

Pyruvate oxidation, pyruvate => acetyl-CoA (module M00307, complete in this genome)
(1) Pyruvate + Thiamin diphosphate => 2-(alpha-Hydroxyethyl)thiamine diphosphate. Pyruvate + Thiamin diphosphate <=> 2-(alpha-Hydroxyethyl)thiamine diphosphate + CO2 (R00014, EC 1.2.4.1). Catalysed by pyruvate dehydrogenase E1 component: aceE (Mal52_33710).
(2) 2-(alpha-Hydroxyethyl)thiamine diphosphate + Enzyme N6-(lipoyl)lysine <=> [Dihydrolipoyllysine-residue acetyltransferase] S-acetyldihydrolipoyllysine + Thiamin diphosphate (R03270, EC 1.2.4.1). Catalysed by pyruvate dehydrogenase E1 component: aceE.
(3) [Dihydrolipoyllysine-residue acetyltransferase] S-acetyldihydrolipoyllysine <=> Acetyl-CoA + Enzyme N6-(dihydrolipoyl)lysine. Acetyl-CoA + Enzyme N6-(dihydrolipoyl)lysine <=> CoA + [Dihydrolipoyllysine-residue acetyltransferase] S-acetyldihydrolipoyllysine (R02569, EC 2.3.1.12). Catalysed by pyruvate dehydrogenase E2 component (dihydrolipoyllysine-residue acetyltransferase): aceF (Mal52_33720).
  Alternative to steps 1-3: Pyruvate => Acetyl-CoA. Pyruvate + CoA + NAD+ <=> Acetyl-CoA + CO2 + NADH + H+ (R00209, EC 1.2.1.104). Catalysed by pyruvate dehydrogenase E1 component: aceE; dihydrolipoyl dehydrogenase: lpd, lpdA; pyruvate dehydrogenase E2 component (dihydrolipoyllysine-residue acetyltransferase): aceF. Alternatively: 2 Reduced ferredoxin + Acetyl-CoA + CO2 + 2 H+ <=> 2 Oxidized ferredoxin + Pyruvate + CoA (R01196, EC 1.2.7.1, 1.2.7.11). Catalysed by pyruvate ferredoxin oxidoreductase beta subunit: porB (Mal52_23630); 2-oxoglutarate/2-oxoacid ferredoxin oxidoreductase subunit alpha: korA; 2-oxoglutarate/2-oxoacid ferredoxin oxidoreductase subunit beta: korB; pyruvate-ferredoxin/flavodoxin oxidoreductase: porB (Mal52_23630), nifJ (Mal52_23640). Alternatively: Pyruvate + CoA + Oxidized flavodoxin <=> Acetyl-CoA + CO2 + Reduced flavodoxin (R10866, EC 1.2.8.1). Catalysed by pyruvate-ferredoxin/flavodoxin oxidoreductase: porB, nifJ.
(4) Enzyme N6-(dihydrolipoyl)lysine <=> Enzyme N6-(lipoyl)lysine. Reaction R07618 (lpd, lpdA), as in step 6 of module M00009.

Further reactions
  Oxaloacetate => Phosphoenolpyruvate. ATP + Oxaloacetate <=> ADP + Phosphoenolpyruvate + CO2 (R00341, EC 4.1.1.49). Catalysed by phosphoenolpyruvate carboxykinase (ATP): pckA (Mal52_48950).
  Pyruvate => Oxaloacetate. ATP + Pyruvate + HCO3- <=> ADP + Orthophosphate + Oxaloacetate (R00344, EC 6.4.1.1). Catalysed by pyruvate carboxylase: cfiB (Mal52_32150); pyruvate carboxylase subunit B: cfiA (Mal52_29600).

Modules complete in this genome
  Citrate cycle, first carbon oxidation, oxaloacetate => 2-oxoglutarate (M00010)
  Citrate cycle, second carbon oxidation, 2-oxoglutarate => oxaloacetate (M00011)
  Gluconeogenesis, oxaloacetate => fructose-6P (M00003)
  Citrate cycle (TCA cycle, Krebs cycle) (M00009)
  Pyruvate oxidation, pyruvate => acetyl-CoA (M00307)
  Methylcitrate cycle (M00982)
